Ether lipid metabolism - Nocardia nova
KEGG pathway nno00565
Organism: Nocardia nova (Prokaryotes > Bacteria > Actinomycetota > Nocardia)
Derived from the reference map by orthology, which does not show that the pathway is active here.
Class: Metabolism > Lipid metabolism

[Reactions]
  O-1-Alk-1-enyl-2-acyl-sn-glycero-3-phosphoethanolamine => 1-Alkenyl-2-acylglycerol. O-1-Alk-1-enyl-2-acyl-sn-glycero-3-phosphoethanolamine + H2O <=> 1-Alkenyl-2-acylglycerol + Ethanolamine phosphate (R07381, EC 3.1.4.3). Catalysed by phospholipase C: plcD (NONO_c24950).
  Acylglycerone phosphate => O-Alkylglycerone phosphate. Acylglycerone phosphate + Long-chain alcohol <=> O-Alkylglycerone phosphate + Long-chain acid anion (R04311, EC 2.5.1.26). Catalysed by alkyldihydroxyacetonephosphate synthase: NONO_c59360.
